AGORA2 Raoultella ornithinolytica ornithinolytica strain S12: Pentose phosphate pathway
Organism: Raoultella ornithinolytica ornithinolytica strain S12
26 reactions and 40 genes.

- 5-Dehydro-D-gluconate + H+ + NADPH <=> D-gluconate + NADP+ in the cytosol. 5-dehydro-D-gluconate reductase (EC 1.1.1.69), encoded by TE10_RS05975. MetaNetX MNXR7181.
- FAD + D-gluconate => 2-Dehydro-D-gluconate + FADH2 in the cytosol. gluconate 2-dehydrogenase (acceptor) (EC 1.1.99.3), encoded by TE10_RS16995 or TE10_RS17000 or TE10_RS16990. MetaNetX MNXR82947.
- Gluconolactone + H2O <=> D-gluconate + H+ in the cytosol. D-Glucono-1,5-lactone lactonohydrolase (EC 3.1.1.17), encoded by TE10_RS01340 or TE10_RS14295. MetaNetX MNXR5689.
- ATP + D-gluconate => 6-Phospho-D-gluconate + ADP + H+ in the cytosol. gluconokinase (EC 2.7.1.12), encoded by TE10_RS00595 or TE10_RS05970. Rhea 19436; KEGG R01737; MetaNetX MNXR100390.
- 6-Phospho-D-gluconate => 2-Dehydro-3-deoxy-D-gluconate 6-phosphate + H2O in the cytosol. 6-phosphogluconate dehydratase (EC 4.2.1.12), encoded by TE10_RS18345. MetaNetX MNXR1874.
- 2-Dehydro-3-deoxy-D-gluconate 6-phosphate => Glyceraldehyde 3-phosphate + Pyruvate in the cytosol. 2-dehydro-3-deoxy-phosphogluconate aldolase (EC 4.1.2.14), no gene assigned.
- 2-deoxy-D-ribose 5-phosphate(2-) <=> Acetaldehyde + Glyceraldehyde 3-phosphate in the cytosol. 2-Deoxy-D-ribose-5-phosphate acetaldehyde-lyase (EC 4.1.2.4), encoded by TE10_RS05685. MetaNetX MNXR50871.
- Glyceraldehyde 3-phosphate + Sedoheptulose 7-phosphate <=> D-Erythrose 4-phosphate + D-Fructose 6-phosphate in the cytosol. Transaldolase (EC 2.2.1.2), encoded by TE10_RS02840 or TE10_RS05820. KEGG R01827; MetaNetX MNXR104715.
- Sedoheptulose 1,7-bisphosphate <=> Dihydroxyacetone phosphate + D-Erythrose 4-phosphate in the cytosol. Sedoheptulose 1,7-bisphosphate D-glyceraldehyde-3-phosphate-lyase (EC 4.1.2.13), encoded by (TE10_RS07505 or TE10_RS11540 or TE10_RS23675) or TE10_RS19485. MetaNetX MNXR2186.
- D-Erythrose 4-phosphate + D-xylulose 5-phosphate(2-) <=> D-Fructose 6-phosphate + Glyceraldehyde 3-phosphate in the cytosol. Transketolase (EC 2.2.1.1), encoded by (TE10_RS20860 or TE10_RS23690) or (TE10_RS20310 or TE10_RS08825) or (TE10_RS20315 or TE10_RS08820). KEGG R01830; MetaNetX MNXR104869.
- alpha-D-Ribose 5-phosphate + D-xylulose 5-phosphate(2-) <=> Glyceraldehyde 3-phosphate + Sedoheptulose 7-phosphate in the cytosol. Transketolase (EC 2.2.1.1), encoded by (TE10_RS20860 or TE10_RS23690) or (TE10_RS20310 or TE10_RS08825) or (TE10_RS20315 or TE10_RS08820). MetaNetX MNXR104868.
- ATP + Sedoheptulose 7-phosphate => ADP + H+ + Sedoheptulose 1,7-bisphosphate in the cytosol. ATPSedoheptulose 7-phosphate 1-phosphotransferase (EC 2.7.1.11), encoded by TE10_RS02760 or TE10_RS02595. MetaNetX MNXR4174.
- ATP + 2-deoxy-D-ribose => 2-deoxy-D-ribose 5-phosphate(2-) + ADP + H+ in the cytosol. Deoxyribokinase (EC 2.7.1.15), encoded by TE10_RS02060 or TE10_RS09000 or TE10_RS11930 or TE10_RS07510 or TE10_RS02420. Rhea 30874; KEGG R02750; MetaNetX MNXR97781.
- 2-Deoxy-D-ribose 1-phosphate <=> 2-deoxy-D-ribose 5-phosphate(2-) in the cytosol. 2-Deoxy-D-Ribose 1-Phosphate 1, 5-Phosphomutase Ec:5.4.2.7, encoded by TE10_RS05695. MetaNetX MNXR4396.
- beta-D-glucose 6-phosphate + NADP+ <=> 6-phospho-D-glucono-1,5-lactone + H+ + NADPH in the cytosol. beta-D-Glucose-6-phosphateNADP+ 1-oxoreductase (EC 1.1.1.49), encoded by TE10_RS18350. MetaNetX MNXR2456.
- 6-phospho-D-glucono-1,5-lactone + H2O => 6-Phospho-D-gluconate + H+ in the cytosol. 6-Phosphogluconolactonase (EC 3.1.1.31), encoded by TE10_RS09660. Rhea 12559; KEGG R02035; MetaNetX MNXR102539.
- D-Glucose 6-phosphate + NADP+ => 6-phospho-D-glucono-1,5-lactone + H+ + NADPH in the cytosol. glucose 6-phosphate dehydrogenase, encoded by TE10_RS18350.
- D-glucose [periplasm] + H2O [periplasm] + Ubiquinone-8 [cytosol] => D-gluconate [periplasm] + H+ [periplasm] + Ubiquinol-8 [cytosol]. Glucose dehydrogenase (ubiquinone-8 as acceptor), periplasmatic, no gene assigned.
- alpha-D-Ribose 1-phosphate <=> alpha-D-Ribose 5-phosphate in the cytosol. Phosphopentomutase (EC 5.4.2.-, 5.4.2.2, 5.4.2.7), encoded by TE10_RS05695. MetaNetX MNXR103115.
- ATP + alpha-D-Ribose 5-phosphate <=> AMP + H+ + 5-Phospho-alpha-D-ribose 1-diphosphate in the cytosol. Phosphoribosylpyrophosphate Synthetase (EC 2.7.6.1), encoded by TE10_RS17670. MetaNetX MNXR103215.
- alpha-D-Ribose 5-phosphate <=> D-ribulose 5-phosphate(2-) in the cytosol. Ribose-5-Phosphate Isomerase (EC 5.3.1.6), encoded by TE10_RS23650 or TE10_RS04075. MetaNetX MNXR104084.
- D-ribulose 5-phosphate(2-) <=> D-xylulose 5-phosphate(2-) in the cytosol. Ribulose 5-Phosphate 3-Epimerase (EC 5.1.3.1), encoded by TE10_RS00385. KEGG R01529; MetaNetX MNXR104083.
- ATP + D-ribose => ADP + H+ + alpha-D-Ribose 5-phosphate in the cytosol. Ribokinase (EC 2.7.1.15), encoded by TE10_RS11930 or TE10_RS09000 or TE10_RS02420 or TE10_RS07510 or TE10_RS02060. MetaNetX MNXR103431.
- ATP + D-ribulose => ADP + H+ + D-ribulose 5-phosphate(2-) in the cytosol. D-Ribulokinase (EC 2.7.1.47), encoded by TE10_RS06090 or TE10_RS19480.
- ATP + L-Ribulose => ADP + H+ + L-Ribulose 5-phosphate in the cytosol. L-ribulokinase (L-ribulose) (EC 2.7.1.16), encoded by TE10_RS06090. MetaNetX MNXR5448.
- ATP + D-xylulose => ADP + H+ + D-xylulose 5-phosphate(2-) in the cytosol. Xylulokinase (EC 2.7.1.17), encoded by TE10_RS01270 or TE10_RS19455. KEGG R01639; MetaNetX MNXR105255.

Genes: TE10_RS05975, TE10_RS16995, TE10_RS17000, TE10_RS16990, TE10_RS02060, TE10_RS09000, TE10_RS11930, TE10_RS07510, TE10_RS02420, TE10_RS05685, TE10_RS18345, TE10_RS07505, TE10_RS11540, TE10_RS23675, TE10_RS19485, TE10_RS01340, TE10_RS14295, TE10_RS18350, TE10_RS00595, TE10_RS05970, TE10_RS02760, TE10_RS02595, TE10_RS09660, TE10_RS05695, TE10_RS17670, TE10_RS06090, TE10_RS19480, TE10_RS00385, TE10_RS23650, TE10_RS04075, TE10_RS02840, TE10_RS05820, TE10_RS20860, TE10_RS23690, TE10_RS20310, TE10_RS08825, TE10_RS20315, TE10_RS08820, TE10_RS01270, TE10_RS19455